A KEGG organism pathway
Organism: Oncorhynchus nerka (sockeye salmon) (Eukaryotes > Animals > Fishes > other Teleostei)
Genes are placed on KEGG's reference pathway by orthology. The organism may not use every step.

## Reactions
* L-Selenocysteine => L-Alanine + Hydrogen selenide. L-Selenocysteine + Reduced acceptor <=> Hydrogen selenide + L-Alanine + Acceptor (R03599, EC 4.4.1.16). Catalysed by selenocysteine lyase: scly (115121853).
* Hydrogen selenide => Selenophosphoric acid. ATP + Hydrogen selenide + H2O <=> AMP + Selenophosphoric acid + Orthophosphate (R03595, EC 2.7.9.3). Catalysed by selenide, water dikinase: sephs1 (115109487), sephs3 (115125296), 115134738.
* O-Phosphoseryl-tRNA(Sec) + Selenophosphoric acid => L-Selenocysteinyl-tRNA(Sec). O-Phosphoseryl-tRNA(Sec) + Selenophosphoric acid + H2O <=> L-Selenocysteinyl-tRNA(Sec) + 2 Orthophosphate (R08224, EC 2.9.1.2). Catalysed by O-phospho-L-seryl-tRNASec:L-selenocysteinyl-tRNA synthase: sepsecs (115133299).
* Selenate => Adenylyl selenate. ATP + Selenate <=> Diphosphate + Adenylyl selenate (R04929, EC 2.7.7.4). Catalysed by 3'-phosphoadenosine 5'-phosphosulfate synthase: papss2b (115106354), 115135100.
* Se-Methyl-L-selenocysteine => Methaneselenol. Se-Methyl-L-selenocysteine + H2O <=> Pyruvate + Ammonia + Methaneselenol (R09366, EC 4.4.1.1, 4.4.1.13). Catalysed by kynurenine---oxoglutarate transaminase / cysteine-S-conjugate beta-lyase / glutamine---phenylpyruvate transaminase: kyat3 (115108703), kyat1 (115119615); cystathionine gamma-lyase: 115108213, 115109183.
* Se-Methyl-L-selenocysteine => Methylselenopyruvate. Se-Methyl-L-selenocysteine + 4-Methylthio-2-oxobutanoic acid <=> Methylselenopyruvate + L-Methionine (R09373, EC 2.6.1.-). Catalysed by kynurenine---oxoglutarate transaminase / cysteine-S-conjugate beta-lyase / glutamine---phenylpyruvate transaminase: kyat3, kyat1.
* L-Selenocystathionine => Selenohomocysteine. L-Selenocystathionine + H2O <=> Selenohomocysteine + Ammonia + Pyruvate (R04941, EC 4.4.1.13). Catalysed by kynurenine---oxoglutarate transaminase / cysteine-S-conjugate beta-lyase / glutamine---phenylpyruvate transaminase: kyat3, kyat1.
* L-Selenomethionine => Methaneselenol. L-Selenomethionine + H2O <=> Methaneselenol + Ammonia + 2-Oxobutanoate (R04770, EC 4.4.1.1). Catalysed by cystathionine gamma-lyase: 115108213, 115109183.
* L-Selenomethionine => Selenomethionyl-tRNA(Met). ATP + L-Selenomethionine + tRNA(Met) <=> AMP + Diphosphate + Selenomethionyl-tRNA(Met) (R04773, EC 6.1.1.10). Catalysed by methionyl-tRNA synthetase: mars2 (115130868).
* Selenite => Hydrogen selenide. Hydrogen selenide + 3 NADP+ + 3 H2O <=> Selenite + 3 NADPH + 5 H+ (R03596, EC 1.8.1.9). Catalysed by thioredoxin reductase (NADPH): 115111763, 115142802, 115143692.
* Methylselenic acid => Methaneselenol. 2 NADPH + 2 H+ + Methylselenic acid <=> 2 NADP+ + 2 H2O + Methaneselenol (R09372, EC 1.8.1.9). Catalysed by thioredoxin reductase (NADPH): 115111763, 115142802, 115143692.

## Compounds on the reference map, across all species
Protein; L-Alanine; Hydrogen selenide; Dimethyl selenide; Selenophosphoric acid; L-Selenomethionine; Selenomethionyl-tRNA(Met); Selenite; Adenylyl selenate; L-Selenocysteine; Se-Methyl-L-selenocysteine; Se-Methylselenomethionine; gamma-Glutamyl-Se-methylselenocysteine; Selenate; Selenohomocysteine; L-Selenocystathionine; Methaneselenol; L-Seryl-tRNA(Sec); L-Selenocysteinyl-tRNA(Sec); O-Phosphoseryl-tRNA(Sec); Selenodiglutathione; Glutathioselenol; Trimethylselenonium; 1-Methylseleno-N-acetyl-D-galactosamine; Methylselenic acid; Methylselenopyruvate; Methylselenocysteine Se-oxide

This pathway is Selenocompound metabolism - Oncorhynchus nerka (sockeye salmon).
KEGG pathway one00450
Class: Metabolism > Metabolism of other amino acids
